A KEGG organism pathway
Organism: Tinamus guttatus (white-throated tinamou) (Eukaryotes > Animals > Birds > Palaeognathae)
The steps and any description are KEGG's general ones. This genome's genes are matched to them by orthology.
Only part of this genome's gene assignments is listed here.

Interactions and regulation (reference wiring, genes placed by orthology):
- TGFB2/TGFB3 activates TGFBR1/TGFBR2/104564504 [TGFBR2].
- TGFBR1/TGFBR2/104564504 [TGFBR2] activates SMAD3.
- ADP activates STK11.
- STK11 activates PRKAA2 group (PRKAA2, PRKAA1, PRKAB2, PRKAB1, PRKAG3, PRKAG2, 104568628 [PRKAA]) and FOXO1 group (FOXO1, FOXO3, FOXO4, FOXO6) by phosphorylation.
- PRKAA2 group activates FOXO1 group by phosphorylation.
- AMP activates STK11.
- SMAD4/104565903 [SMAD4] activates SMAD3.
- MAPK9/MAPK8/MAPK10 activates FOXO1 group by phosphorylation.
- STK4 activates FOXO1 group by phosphorylation.
- NLK inhibits FOXO1 group by phosphorylation.
- IGF1 activates IGF1R.
- IGF1R activates IRS1/IRS4.
- IRS1/IRS4 activates PIK3CA group (PIK3CA, PIK3CD, PIK3CB, PIK3R3, PIK3R1, PIK3R2).
- PIK3CA group activates Phosphatidylinositol-3,4,5-trisphosphate.
- Phosphatidylinositol-3,4,5-trisphosphate activates PDPK1.
- PDPK1 activates CHUK/IKBKB, AKT3/AKT2/AKT1 and SGK1/SGK2/SGK3 by phosphorylation.
- SGK1/SGK2/SGK3 inhibits FOXO1 group by phosphorylation.
- AKT3/AKT2/AKT1 activates CHUK/IKBKB by phosphorylation.
- AKT3/AKT2/AKT1 inhibits FOXO1 group by phosphorylation.
- CHUK/IKBKB inhibits FOXO1 group by phosphorylation.
- CHUK/IKBKB inhibits PTEN.
- PTEN inhibits Phosphatidylinositol-3,4,5-trisphosphate by dephosphorylation.
- INS activates INSR.
- INSR activates IRS1/IRS4.
- SETD7 inhibits FOXO1 group by methylation.
- L-Glutamate activates GRM1.
- IL10 indirectly activates STAT3.
- STAT3 activates FOXO1 group.
- CSNK1E activates FOXO1 group by phosphorylation.
- MAPK13 group (MAPK13, MAPK14, MAPK11, MAPK12) activates FOXO1 group by phosphorylation.
- USP7 inhibits FOXO1 group.
- FOXO1 group induces expression of CCNB1/CCNB2/CCNB3, CCND1/CCND2, CCNG2, CDKN1A/104568068 [CDKN1A], CDKN1B, RBL2, PLK1 group (PLK1, PLK3, PLK4, 104572024 [PLK2], 104574277 [PLK2]), GADD45B/GADD45G, FASLG, TNFSF10, BCL6, BNIP3, GABARAPL2/GABARAPL1, CAT, SOD2, ATM, PCK1/104580249 [pckA], G6PC2, IL7R, S1PR1/S1PR4, RAG1/RAG2 and FBXO32/FBXO25.
- EGF activates EGFR.
- EGFR activates GRB2.
- GRB2 activates SOS2/SOS1.
- SOS2/SOS1 activates HRAS/KRAS/NRAS.
- HRAS/KRAS/NRAS activates BRAF/RAF1.
- BRAF/RAF1 activates MAP2K1/MAP2K2 by phosphorylation.
- MAP2K1/MAP2K2 activates MAPK1 by phosphorylation.
- MAPK1 inhibits FOXO1 group by phosphorylation.

Genes:
- PIK3CA (104568930): phosphatidylinositol 4,5-bisphosphate 3-kinase catalytic subunit alpha isoform [K00922; EC 2.7.1.153]
- PIK3CD (104569264): LOW QUALITY PROTEIN: phosphatidylinositol 4,5-bisphosphate 3-kinase catalytic subunit delta isoform [K00922; EC 2.7.1.153]
- PIK3CB (104575706): phosphatidylinositol 4,5-bisphosphate 3-kinase catalytic subunit beta isoform [K00922; EC 2.7.1.153]
- G6PC2 (104573523): glucose-6-phosphatase 2 [K01084; EC 3.1.3.9]
- PTEN (104573660): phosphatidylinositol 3,4,5-trisphosphate 3-phosphatase and dual-specificity protein phosphatase PTEN [K01110; EC 3.1.3.16, 3.1.3.48, 3.1.3.67]
- PCK1 (104580248): LOW QUALITY PROTEIN: phosphoenolpyruvate carboxykinase, cytosolic [GTP] [K01596; EC 4.1.1.32]
- 104580249: phosphoenolpyruvate carboxykinase, cytosolic [GTP]-like [K01596; EC 4.1.1.32]
- PIK3R3 (104574053): phosphoinositide-3-kinase regulatory subunit alpha/beta/delta [K02649]
- PIK3R1 (104575770): phosphoinositide-3-kinase regulatory subunit alpha/beta/delta [K02649]
- PIK3R2 (104577735): phosphoinositide-3-kinase regulatory subunit alpha/beta/delta [K02649]
- HRAS (104575482): GTPase HRas [K02833]
- SOS2 (104568152): son of sevenless [K03099]
- SOS1 (104568227): son of sevenless [K03099]
- CAT (104580362): catalase [K03781; EC 1.11.1.6]
- SKP2 (104570690): F-box and leucine-rich repeat protein 1 (S-phase kinase-associated protein 2) [K03875]
- S1PR1 (104565820): sphingosine 1-phosphate receptor 1 [K04288]
- S1PR4 (104580084): sphingosine 1-phosphate receptor 4 [K04293]
- EGF (104580798): epidermal growth factor [K04357]
- EGFR (104568591): epidermal growth factor receptor [K04361; EC 2.7.10.1]
- GRB2 (104571381): growth factor receptor-bound protein 2 [K04364]
- BRAF (104571480): serine/threonine-protein kinase B-raf [K04365; EC 2.7.11.1]
- RAF1 (104565167): RAF proto-oncogene serine/threonine-protein kinase isoform X1 [K04366; EC 2.7.11.1]
- MAP2K1 (104568332): dual specificity mitogen-activated protein kinase kinase 1 [K04368; EC 2.7.12.2]
- MAP2K2 (104576452): dual specificity mitogen-activated protein kinase kinase 2 [K04369; EC 2.7.12.2]
- MAPK1 (104573487): LOW QUALITY PROTEIN: mitogen-activated protein kinase 1 [K04371; EC 2.7.11.24]
- 104564504: TGF-beta receptor type-2-like [K04388; EC 2.7.11.30]
- TGFBR2 (104570684): TGF-beta receptor type-2 [K04388; EC 2.7.11.30]
- FASLG (104574931): tumor necrosis factor ligand superfamily member 6 [K04389]
- GADD45B (104572342): growth arrest and DNA-damage-inducible protein [K04402]
- GADD45G (104580462): growth arrest and DNA-damage-inducible protein [K04402]
- STK4 (104575830): serine\/threonine-protein kinase 4 [K04411]
- MAPK9 (104567755): mitogen-activated protein kinase 9 isoform X1 [K04440; EC 2.7.11.24]
- MAPK8 (104573205): mitogen-activated protein kinase 8 isoform X1 [K04440; EC 2.7.11.24]
- MAPK10 (104573426): mitogen-activated protein kinase 10 [K04440; EC 2.7.11.24]
- MAPK13 (104564316): mitogen-activated protein kinase 13-like [K04441; EC 2.7.11.24]
- MAPK14 (104564324): mitogen-activated protein kinase 14 [K04441; EC 2.7.11.24]
- MAPK11 (104580471): mitogen-activated protein kinase 11 [K04441; EC 2.7.11.24]
- MAPK12 (104580476): mitogen-activated protein kinase 12 [K04441; EC 2.7.11.24]
- AKT3 (104569750): RAC-gamma serine/threonine-protein kinase isoform X1 [K04456; EC 2.7.11.1]
- AKT2 (104572761): RAC-beta serine/threonine-protein kinase [K04456; EC 2.7.11.1]
- AKT1 (104579774): RAC-alpha serine/threonine-protein kinase [K04456; EC 2.7.11.1]
- CHUK (104567814): inhibitor of nuclear factor kappa-B kinase subunit alpha [K04467; EC 2.7.11.10]
- NLK (104577661): serine/threonine-protein kinase NLK isoform X1 [K04468; EC 2.7.11.24]
- CREBBP (104569768): LOW QUALITY PROTEIN: CREB-binding protein [K04498; EC 2.3.1.48]
- EP300 (104574104): LOW QUALITY PROTEIN: histone acetyltransferase p300 [K04498; EC 2.3.1.48]
- 104565903: mothers against decapentaplegic homolog 4 [K04501]
- SMAD4 (104575613): mothers against decapentaplegic homolog 4 [K04501]
- CCND1 (104576329): G1/S-specific cyclin-D1 [K04503]
- INS (104570706): insulin [K04526]
- INSR (104567607): insulin receptor [K04527; EC 2.7.10.1]
- SOD2 (104578193): superoxide dismutase [Mn], mitochondrial [K04564; EC 1.15.1.1]
- GRM1 (104577169): metabotropic glutamate receptor 1 [K04603]
- TGFBR1 (104580528): TGF-beta receptor type-1 [K04674; EC 2.7.11.30]
- STAT3 (104571861): signal transducer and activator of transcription 3 [K04692]
- TNFSF10 (104571811): tumor necrosis factor ligand superfamily member 10 [K04721]
- ATM (104573476): LOW QUALITY PROTEIN: serine-protein kinase ATM [K04728; EC 2.7.11.1]
- IL7R (104570696): interleukin-7 receptor subunit alpha [K05072]
- IGF1R (104574034): insulin-like growth factor 1 receptor [K05087; EC 2.7.10.1]
- IL10 (104573139): interleukin 10 [K05443]
- IGF1 (104579065): insulin-like growth factor 1 [K05459]
- CCNB1 (104573176): G2/mitotic-specific cyclin-B1 [K05868]
- PDPK1 (104574754): 3-phosphoinositide-dependent protein kinase 1 [K06276; EC 2.7.11.1]
- CDKN1B (104568069): cyclin-dependent kinase inhibitor 1B [K06624]
- CDKN1A (104564318): cyclin-dependent kinase inhibitor 1A [K06625]
- 104568068: cyclin-dependent kinase inhibitor 1A [K06625]
- PLK1 (104569284): serine/threonine-protein kinase PLK1 [K06631; EC 2.7.11.21]
- MDM2 (104574440): E3 ubiquitin-protein ligase Mdm2 isoform X1 [K06643; EC 2.3.2.27]
- IRS4 (104579875): insulin receptor substrate 2-B-like [K07187]
- PRKAA2 (104566120): LOW QUALITY PROTEIN: 5'-AMP-activated protein kinase catalytic subunit alpha-2 [K07198; EC 2.7.11.31]
- 104568628: 5'-AMP-activated protein kinase catalytic subunit alpha-1-like [K07198; EC 2.7.11.31]
- PRKAA1 (104572013): 5'-AMP-activated protein kinase catalytic subunit alpha-1 [K07198; EC 2.7.11.31]
- PRKAB2 (104572720): 5'-AMP-activated protein kinase subunit beta-2 isoform X1 [K07199]
- PRKAB1 (104577590): 5'-AMP-activated protein kinase subunit beta-1 [K07199]
- PRKAG3 (104568437): 5'-AMP-activated protein kinase subunit gamma-3 isoform X1 [K07200]
- PRKAG2 (104570290): 5'-AMP-activated protein kinase subunit gamma-2 [K07200]
- FOXO1 (104571875): forkhead box protein O1 [K07201]
- IKBKB (104566044): inhibitor of nuclear factor kappa-B kinase subunit beta [K07209; EC 2.7.11.10]
- STK11 (104578474): serine/threonine-protein kinase STK11 [K07298; EC 2.7.11.1]
- KRAS (104570791): GTPase KRas [K07827]
- NRAS (104573975): GTPase NRas [K07828]
- GABARAPL2 (104569740): GABA(A) receptor-associated protein [K08341]
- GABARAPL1 (104573560): GABA(A) receptor-associated protein [K08341]
- 104572024: serine/threonine-protein kinase PLK2 [K08861; EC 2.7.11.21]
- 104574277: serine/threonine-protein kinase PLK2-like [K08861; EC 2.7.11.21]
- PLK3 (104575734): serine/threonine-protein kinase PLK3 [K08862; EC 2.7.11.21]
- PLK4 (104580809): serine/threonine-protein kinase PLK4 [K08863; EC 2.7.11.21]
- CSNK1E (104576751): casein kinase I isoform epsilon [K08960; EC 2.7.11.1]
- FOXG1 (104565729): forkhead box protein G1 [K09385]
- FOXO3 (104576935): forkhead box protein O3 [K09408]
- CCNG2 (104578179): cyclin G2 [K10146]
- CCND2 (104575218): G1/S-specific cyclin-D2 [K10151]
- FBXO32 (104574355): F-box protein 25/32 [K10305]
- FBXO25 (104574528): F-box protein 25/32 [K10305]
- RAG1 (104568688): V(D)J recombination-activating protein 1 [K10628; EC 2.3.2.27]
- RAG2 (104568689): recombination-activating protein 2 [K10988]
- SIRT1 (104580153): NAD-dependent protein deacetylase sirtuin-1 [K11411; EC 2.3.1.286]
- SETD7 (104572216): histone-lysine N-methyltransferase SETD7 [K11431; EC 2.1.1.364]
- USP7 (104566500): ubiquitin carboxyl-terminal hydrolase 7 [K11838; EC 3.4.19.12]
- FOXO4 (104567181): forkhead box protein O4 [K12358]
- SGK1 (104571671): serine/threonine-protein kinase Sgk1 [K13302; EC 2.7.11.1]
- SGK2 (104568555): serine/threonine-protein kinase Sgk2 [K13303; EC 2.7.11.1]
- SGK3 (104575065): serine/threonine-protein kinase Sgk3 isoform X1 [K13304; EC 2.7.11.1]
- TGFB2 (104569570): transforming growth factor beta-2 [K13376]
- TGFB3 (104572864): transforming growth factor beta-3 [K13377]
- BNIP3 (104576710): BCL2/adenovirus E1B 19 kDa protein-interacting protein 3 [K15464]
- BCL6 (104576966): B-cell lymphoma 6 protein isoform X1 [K15618]
- IRS1 (104566717): insulin receptor substrate 1 [K16172]
- RBL2 (104570445): retinoblastoma-like protein 2 [K16332]
- FOXO6 (104576788): forkhead box protein O6 [K17847]
- CCNB2 (104573596): G2/mitotic-specific cyclin-B2 [K21770]
- CCNB3 (104570814): G2/mitotic-specific cyclin-B3 [K21771]
- SMAD3 (104568338): mothers against decapentaplegic homolog 3 [K23605]

This pathway is FoxO signaling pathway - Tinamus guttatus (white-throated tinamou).
KEGG pathway tgt04068
Class: Environmental Information Processing > Signal transduction
